Fatty acids biosynthesis in Aquidulcibacter paucihalophilus 19MK03-0.1R-21

Genome GCA_030285985.1 (Alphaproteobacteria); 15 of 15 orthologous groups present.

- AccA, Acetyl-CoA carboxylase alpha subunit (COG0825; EC 6.4.1.2): KB221_09850 (WIY68402.1, 316 aa)
  hydrogencarbonate + acetyl-CoA + ATP = malonyl-CoA + ADP + phosphate + H(+)
- AccB, Biotin carboxyl carrier protein (COG0511): KB221_09070 (WIY68253.1, 172 aa)
- AccC, Biotin carboxylase (COG0439; EC 6.3.4.14): KB221_09075 (WIY68254.1, 450 aa)
  N(6)-biotinyl-L-lysyl-[protein] + hydrogencarbonate + ATP = N(6)-carboxybiotinyl-L-lysyl-[protein] + ADP + phosphate + H(+)
- AccD, Acetyl-CoA carboxylase beta subunit (COG0777; EC 6.4.1.2): KB221_01500 (WIY69712.1, 298 aa)
  hydrogencarbonate + acetyl-CoA + ATP = malonyl-CoA + ADP + phosphate + H(+)
- FabD, Malonyl CoA-acyl carrier protein transacylase (COG0331; EC 2.3.1.39): KB221_09305 (WIY68300.1, 314 aa)
  holo-[ACP] + malonyl-CoA = malonyl-[ACP] + CoA
- FabH, 3-oxoacyl-[acyl-carrier-protein] synthase III (COG0332; EC 2.3.1.41;EC 2.3.1.180): KB221_05615 (WIY70497.1, 331 aa), KB221_07690 (WIY68000.1, 325 aa), KB221_12625 (WIY68919.1, 373 aa)
  a fatty acyl-[ACP] + malonyl-[ACP] + H(+) = a 3-oxoacyl-[ACP] + holo-[ACP] + CO2; malonyl-[ACP] + acetyl-CoA + H(+) = 3-oxobutanoyl-[ACP] + CO2 + CoA
- FabG, 3-oxoacyl-[acyl-carrier-protein] reductase (COG1028; EC 1.1.1.100): KB221_00375 (WIY69495.1, 263 aa), KB221_02005 (WIY69809.1, 260 aa), KB221_03630 (WIY70122.1, 252 aa), KB221_03980 (WIY70190.1, 232 aa), KB221_05175 (WIY70415.1, 256 aa), KB221_06075 (WIY70587.1, 260 aa), KB221_06350 (WIY70640.1, 285 aa), KB221_08375 (WIY68124.1, 255 aa), KB221_09300 (WIY68299.1, 246 aa), KB221_09385 (WIY68315.1, 282 aa), KB221_11620 (WIY68727.1, 267 aa), KB221_12615 (WIY68917.1, 225 aa), KB221_13315 (WIY69046.1, 245 aa), KB221_13630 (WIY69107.1, 256 aa), KB221_14085 (WIY69188.1, 241 aa), KB221_14590 (WIY69282.1, 302 aa)
  a (3R)-hydroxyacyl-[ACP] + NADP(+) = a 3-oxoacyl-[ACP] + NADPH + H(+)
- FabA, 3-hydroxymyristoyl/3-hydroxydecanoyl-[acyl carrier protein] dehydratase (COG0764; EC 4.2.1.59): KB221_00895 (WIY69596.1, 176 aa), KB221_06900 (WIY70740.1, 155 aa)
  a (3R)-hydroxyacyl-[ACP] = a (2E)-enoyl-[ACP] + H2O
- FabI, Enoyl-[acyl-carrier-protein] reductase (COG0623; EC 1.3.1.9): KB221_00880 (WIY70954.1, 265 aa)
  a 2,3-saturated acyl-[ACP] + NAD(+) = a (2E)-enoyl-[ACP] + NADH + H(+)
- FabB, 3-oxoacyl-[acyl-carrier-protein] synthase (COG0304; EC 2.3.1.41): KB221_00890 (WIY69595.1, 409 aa), KB221_09285 (WIY68296.1, 426 aa)
  a fatty acyl-[ACP] + malonyl-[ACP] + H(+) = a 3-oxoacyl-[ACP] + holo-[ACP] + CO2
- PaaJ, Acetyl-CoA acetyltransferase (COG0183; EC 2.3.1.9): KB221_03105 (WIY70019.1, 392 aa), KB221_12255 (WIY68850.1, 393 aa), KB221_14595 (WIY69283.1, 400 aa), KB221_14635 (WIY69291.1, 401 aa)
  2 acetyl-CoA = acetoacetyl-CoA + CoA
- FadB, 3-hydroxyacyl-CoA dehydrogenase (COG1250; EC 1.1.1.35): KB221_00020 (WIY69429.1, 292 aa), KB221_14640 (WIY69292.1, 725 aa)
  a (3S)-3-hydroxyacyl-CoA + NAD(+) = a 3-oxoacyl-CoA + NADH + H(+)
- CaiD, Enoyl-CoA hydratase/carnithine racemase (COG1024; EC 4.2.1.17;EC 4.2.1.149): KB221_02815 (WIY69962.1, 262 aa), KB221_04915 (WIY70370.1, 258 aa), KB221_06345 (WIY70639.1, 276 aa), KB221_07590 (WIY67982.1, 349 aa), KB221_11130 (WIY68639.1, 299 aa), KB221_11975 (WIY68796.1, 270 aa), KB221_13570 (WIY69095.1, 265 aa), KB221_14640 (WIY69292.1, 725 aa)
  (1) a 4-saturated-(3S)-3-hydroxyacyl-CoA = a (3E)-enoyl-CoA + H2O. (2) a (3S)-3-hydroxyacyl-CoA = a (2E)-enoyl-CoA + H2O; (R)-carnitinyl-CoA = crotonobetainyl-CoA + H2O
- CaiA, Acyl-CoA dehydrogenase (COG1960; EC 1.3.99.-): KB221_02555 (WIY69912.1, 396 aa), KB221_03200 (WIY70037.1, 394 aa), KB221_03205 (WIY70038.1, 373 aa), KB221_06465 (WIY70661.1, 402 aa), KB221_07580 (WIY67980.1, 379 aa), KB221_09410 (WIY70899.1, 594 aa), KB221_11295 (WIY68665.1, 387 aa), KB221_11980 (WIY68797.1, 390 aa), KB221_14020 (WIY69175.1, 594 aa), KB221_14025 (WIY69176.1, 387 aa)
- AcpP, Acyl carrier protein (COG0236): KB221_09290 (WIY68297.1, 79 aa)
